# RNA biosynthesis > transcriptional regulation > transcriptional co-activator (P15)

Organism: Oryza brachyantha
Source: MapMan bin assignment (PLAZA 5.0)

Genes assigned to this bin (2):
- OB02G27870
- LOC102702795 (RNA polymerase II transcriptional coactivator KELP)

Identifier: 15.5.53
Parent bin: RNA biosynthesis > transcriptional regulation
